# RNA processing > ribonuclease activities

Organism: Helianthus annuus
Source: MapMan bin assignment (PLAZA 5.0)

RNA processing > ribonuclease activities > endoribonuclease (RNase Z) (4):
- HanXRQChr09g0271091
- HanXRQChr16g0508311
- HanXRQChr16g0501281
- HanXRQChr09g0275951

RNA processing > ribonuclease activities > protein-only ribonuclease (RNase P) (3):
- HanXRQChr02g0054371
- HanXRQChr11g0337661
- HanXRQChr12g0355001

RNA processing > ribonuclease activities > RNA-dependent RNase P complex (17):
- HanXRQChr01g0018011
- HanXRQChr10g0287291
- HanXRQChr14g0429421
- HanXRQChr13g0386981
- HanXRQChr06g0163761
- HanXRQChr04g0110671
- HanXRQChr02g0037371
- HanXRQChr04g0107801
- HanXRQChr03g0086731
- HanXRQChr15g0493961
- HanXRQChr17g0537991
- HanXRQChr03g0086721
- HanXRQChr14g0429211
- HanXRQChr07g0195281
- HanXRQChr06g0163771
- HanXRQChr12g0366771
- HanXRQChr02g0037361

Identifier: 16.6
Parent bin: RNA processing
Child terms with annotated genes: RNA processing > ribonuclease activities > endoribonuclease (RNase Z) (4); RNA processing > ribonuclease activities > protein-only ribonuclease (RNase P) (3); RNA processing > ribonuclease activities > RNA-dependent RNase P complex (17)
